Thiamine metabolism in Ajellomyces capsulata (strain NAm1 / WU24)
Subsystem of Path2Models BMID000000142240, a genome-scale metabolic model of Ajellomyces capsulata (strain NAm1 / WU24). It holds 7 reactions and 3 genes.
The model assigns no subsystems; reactions are grouped by the KEGG pathway of their KEGG reaction, so a group may be only a fragment of its pathway. Arrows are two-way because the pipeline did not curate directions.

1. ATP:thiamine-diphosphate phosphotransferase (MNXR55955_i), EC 2.7.4.15, 2.7.6.2
   Thiamin triphosphate + ADP ⇌ ATP + Thiamine diphosphate  (intracellular)
   Genes: HCAG_03837

2. ATP:thiamine diphosphotransferase (MNXR59170_i), EC 2.7.6.2
   H(+) + AMP + Thiamine diphosphate ⇌ ATP + Thiamine  (intracellular)
   Genes: HCAG_03837

3. Thiamin-triphosphate phosphohydrolase (MNXR55944_i), EC 3.6.1.28
   Thiamin triphosphate + H2O ⇌ H(+) + Thiamine diphosphate + phosphate  (intracellular)
   Genes: HCAG_03837

4. ATP:4-methyl-5-(2-hydroxyethyl)-thiazole 2-phosphotransferase (MNXR2946_i), EC 2.7.1.50
   H(+) + ADP + 4-methyl-5-(2-phosphonatooxyethyl)thiazole(2-) ⇌ ATP + 5-(2-hydroxyethyl)-4-methylthiazole  (intracellular)
   Genes: HCAG_07304

5. ATP:4-amino-2-methyl-5-phosphomethylpyrimidine phosphotransferase (MNXR55840_i), EC 2.7.4.7
   2-Methyl-4-amino-5-hydroxymethylpyrimidine diphosphate + ADP ⇌ ATP + 4-amino-2-methyl-5-phosphonatomethylpyrimidine(2-)  (intracellular)
   Genes: HCAG_08708

6. ATP:4-amino-5-hydroxymethyl-2-methylpyrimidine 5-phosphotransferase (MNXR2985_i), EC 2.7.1.49
   H(+) + ADP + 4-amino-2-methyl-5-phosphonatomethylpyrimidine(2-) ⇌ ATP + 4-amino-5-hydroxymethyl-2-methylpyrimidine  (intracellular)
   Genes: HCAG_08708

7. 2-methyl-4-amino-5-hydroxymethylpyrimidine-diphosphate:4-methyl-5-(2-phosphoethyl)-thiazole 2-methyl-4-aminopyridine-5-methenyltransferase (MNXR55960_i), EC 2.5.1.3
   H(+) + 2-Methyl-4-amino-5-hydroxymethylpyrimidine diphosphate + 4-methyl-5-(2-phosphonatooxyethyl)thiazole(2-) ⇌ diphosphate(3-) + thiamine(1+) monophosphate(2-)  (intracellular)
   Genes: HCAG_07304

Genes: HCAG_03837, HCAG_07304, HCAG_08708